AGORA2 Bacteroides eggerthii DSM 20697: Pentose and glucuronate interconversions
Organism: Bacteroides eggerthii DSM 20697
14 reactions and 19 genes.

1. arabinose-5-phosphate isomerase (A5PISO), EC 5.3.1.13
   D-ribulose 5-phosphate(2-) <=> D-Arabinose 5-phosphate  (cytosol)
   Genes: 483216.6.peg.3142

2. altronate hydrolase (ALTRH), EC 4.2.1.7
   D-Altronate => 2-Dehydro-3-deoxy-D-gluconate + H2O  (cytosol)
   Genes: 483216.6.peg.1406

3. 2-dehydro-3-deoxygluconokinase (DDGLK), EC 2.7.1.178, 2.7.1.45
   2-Dehydro-3-deoxy-D-gluconate + ATP => 2-Dehydro-3-deoxy-D-gluconate 6-phosphate + ADP + H+  (cytosol)
   Genes: 483216.6.peg.1408

4. L-arabinose isomerase (ARAI), EC 5.3.1.4
   L-arabinose <=> L-Ribulose  (cytosol)
   Genes: 483216.6.peg.1158

5. glucuronate isomerase (D-glucuronate) (GUI1), EC 5.3.1.12
   D-glucuronate <=> D-Fructuronate  (cytosol)
   Genes: 483216.6.peg.2247

6. Mannonate oxidoreductase (MANAO), EC 1.1.1.57
   D-Mannonate + NAD+ <=> D-Fructuronate + H+ + NADH  (cytosol)
   Genes: 483216.6.peg.1531 or 483216.6.peg.3146

7. glucuronate isomerase (D-galacturonate) (GUI2), EC 5.3.1.12
   D-Galacturonate <=> D-Tagaturonate  (cytosol)
   Genes: 483216.6.peg.2247

8. tagaturonate reductase (TAGURr), EC 1.1.1.58
   D-Altronate + NAD+ <=> H+ + NADH + D-Tagaturonate  (cytosol)
   Genes: 483216.6.peg.2249

9. D-mannonate hydrolyase (MNNH), EC 4.2.1.8
   D-Mannonate => 2-Dehydro-3-deoxy-D-gluconate + H2O  (cytosol)
   Genes: 483216.6.peg.1532 or 483216.6.peg.3145

10. L-ribulose-5-phosphate 3-epimerase (RB5PE), EC 5.1.3.22, 5.-.-.-
   L-Ribulose 5-phosphate <=> L-Xylulose 5-phosphate  (cytosol)
   Genes: 483216.6.125_38.peg

11. L-ribulose-phosphate 4-epimerase (RBP4E), EC 5.1.3.4
   L-Ribulose 5-phosphate <=> D-xylulose 5-phosphate(2-)  (cytosol)
   Genes: 483216.6.peg.1159

12. Rhamnulokinase (RMK2), EC 2.7.1.5
   ATP + L-xylulose <=> ADP + H+ + L-Xylulose 1-phosphate  (cytosol)
   Genes: 483216.6.peg.3410

13. UDPglucoseNAD+ oxidoreductase (UDPGDr), EC 1.1.1.22
   H2O + 2 NAD+ + UDPglucose <=> 3 H+ + 2 NADH + UDP-D-glucuronate  (cytosol)
   Genes: 483216.6.peg.1329 or 483216.6.peg.1751 or 483216.6.peg.1962 or 483216.6.peg.2255 or 483216.6.peg.2405

14. xylose isomerase (XYLI1), EC 5.3.1.5
   aldehydo-D-xylose <=> D-xylulose  (cytosol)
   Genes: 483216.6.peg.2228

Genes: 483216.6.peg.3142, 483216.6.peg.1406, 483216.6.peg.1158, 483216.6.peg.1408, 483216.6.peg.2247, 483216.6.peg.1531, 483216.6.peg.3146, 483216.6.peg.1532, 483216.6.peg.3145, 483216.6.125_38.peg, 483216.6.peg.1159, 483216.6.peg.3410, 483216.6.peg.2249, 483216.6.peg.1329, 483216.6.peg.1751, 483216.6.peg.1962, 483216.6.peg.2255, 483216.6.peg.2405, 483216.6.peg.2228